A KEGG organism pathway
Organism: Candidatus Hydrogenosomobacter endosymbioticus (Prokaryotes > Bacteria > Alphaproteobacteria > Hydrogenosomobacter)
Genes are placed on KEGG's reference pathway by orthology. The organism may not use every step.

[Reactions]
L-Alanine <=> D-Alanine (R00401, EC 5.1.1.1). Catalysed by alanine racemase: dadB (HYD_5360).
D-Alanine => D-Alanyl-D-alanine. ATP + 2 D-Alanine <=> ADP + Orthophosphate + D-Alanyl-D-alanine (R01150, EC 6.3.2.4). Catalysed by D-alanine-D-alanine ligase: ddl (HYD_3380).
D-Glutamate => UDP-N-acetylmuramoyl-L-alanyl-D-glutamate. ATP + UDP-N-acetylmuramoyl-L-alanine + D-Glutamate <=> ADP + Orthophosphate + UDP-N-acetylmuramoyl-L-alanyl-D-glutamate (R02783, EC 6.3.2.9). Catalysed by UDP-N-acetylmuramoylalanine--D-glutamate ligase: murD (HYD_4960).
LL-2,6-Diaminoheptanedioate <=> meso-2,6-Diaminoheptanedioate (R02735, EC 5.1.1.7). Catalysed by diaminopimelate epimerase: HYD_7080.

Name of this pathway: D-Amino acid metabolism - Candidatus Hydrogenosomobacter endosymbioticus
KEGG pathway hec00470
Class: Metabolism > Metabolism of other amino acids
